Organism: Brachypodium distachyon
Source: BrachyCyc Gramene table (computationally predicted pathway/genome database)

Reactions in order:
1. geranylgeranyl diphosphate => (-)-ent-copalyl diphosphate (EC 5.5.1.13)
   no enzyme is linked to this step in the database
2. (-)-ent-copalyl diphosphate => diphosphate + ent-kaurene (EC 4.2.3.19)
   enzyme: iron ion binding, encoded by BRADI2G24980, BRADI1G00950, BRADI2G57027, BRADI1G56200
   enzyme: unnamed (annotated "metabolic process"), encoded by BRADI5G21497, BRADI5G21387, BRADI5G21440
   enzyme: oxidoreductase activity, encoded by BRADI1G56220
   enzyme: cell recognition, encoded by BRADI5G21480
   enzyme: ORF, encoded by BRADI1G56210

Genes (10): BRADI2G24980, BRADI5G21497, BRADI5G21387, BRADI1G56220, BRADI1G00950, BRADI5G21440, BRADI5G21480, BRADI2G57027, BRADI1G56210, BRADI1G56200

The pathway described above is: ent-kaurene biosynthesis

Identifier: PWY-5032
Pathway class: Gibberellin and Gibberellin Precursor Biosynthesis
Linked pathways: ent-kaurene -> GA12 biosynthesis
Evidence in the reference record: experimental

Summary (from the reference record of this pathway):
General information: The biosynthesis of ent-kaurene represents the first committed step in the biosynthesis of gibberellins in the terpenoid biosynthesis. As diterpenoids, gibberellins are synthesized from the geranylgeranyl diphosphate (GGPP), which is also an essential precursor in the biosynthesis of several isoprenoids necessary for plant growth and development such as carotenoids, prenyl quinines, chlorophylls and formation of geranygeranylated proteins. GGPP synthase catalyzes the condensation of IPP (originating, in plants, from the plastidic methylerythritol phosphate pathway) with an allylic prenyl diphosphate FPP to give GGPP. Cyclization of the linear GGPP to the tetracyclic ent-kaurene occurs in two steps; first GGPP is converted to the bicyclic compound ent-copalyl diphosphate by an enzyme called copalyl diphosphate synthase (CPS) which is then converted to ent-kaurene by an ent-kaurene synthase (KS). In Arabidopsis, these enzymes have been shown to be localized in plastids. In the fungi Gibberella fujikuroi and Phaeosphaeria spp. CPS and KS activities reside in the same protein, albeit in separate catalytic sites [PMID 9268298, 10644675, 10803977]. In plants, however, both activities are carried by two separate enzymes. In Arabidopsis CPS transcripts are present in much lower quantities than those of KS transcripts, indicating that CPS may act as a bottle-neck regulator functioning as a branch point in terpenoid biosynthesis, and committing to the synthesis of ent-kaurenoids and GAs.
